# Multi-process regulation > phosphatidylinositol and inositol phosphate system > degradation > SAC phosphoinositide phosphatase activities > SAC-group-I phosphoinositide 3,5-phosphatase

Organism: Solanum tuberosum
Source: MapMan bin assignment (PLAZA 5.0)

Genes assigned to this bin (2):
- LOC102585120 (phosphoinositide phosphatase SAC2-like)
- LOC102591516 (phosphoinositide phosphatase SAC2-like)

Identifier: 27.5.2.7.1
Parent bin: Multi-process regulation > phosphatidylinositol and inositol phosphate system > degradation > SAC phosphoinositide phosphatase activities
